Transport, Outer Membrane in Arthrobacter enclensis NIO 1008
Subsystem of EMBL GEMs Arthrobacter enclensis NIO 1008, a genome-scale metabolic model of Arthrobacter enclensis NIO 1008. It holds 9 reactions and 1 gene.
The model file names no subsystems; reactions are grouped by the subsystem or pathway that their identifiers have in BiGG, VMH, KEGG or MetaCyc, so a group may be only a fragment of its pathway.

1. 3OXOADPt LPAREN ex RPAREN (3OXOADPt_ex)
   3-Oxoadipate [extracellular space] ⇌ 3-Oxoadipate [periplasm]

2. 4-Hydroxybenzoate transport (extracellular) (4HBZtex)
   4-Hydroxybenzoate [extracellular space] ⇌ 4-Hydroxybenzoate [periplasm]

3. Benzoate transport via diffusion (extracellular to periplasm) (BZtex)
   Benzoate [extracellular space] ⇌ Benzoate [periplasm]

4. 4-hydroxyphenylacetate transport via diffusion (extracellular to periplasm) (HPAtex)
   4-Hydroxyphenylacetate [extracellular space] ⇌ 4-Hydroxyphenylacetate [periplasm]
   Genes: WP_058269312.1

5. Octadecenoate (n-C18:1) transport via facilitated irreversible diffusion (extracellular to periplasm) (OCDCEAtexi)
   Octadecenoate (n-C18:1) [extracellular space] → Octadecenoate (n-C18:1) [periplasm]

6. Protoheme transport irreversible out via diffusion (periplasm to extracellular) (PHEMEtiex)
   Protoheme [periplasm] → Protoheme [extracellular space]

7. Salmochelin S4 Fe III transport via ton system extracellular (SALCHS4FEtonex)
   H+ [periplasm] + Salmochelin-S4-Fe-III [extracellular space] → H+ [cytosol] + Salmochelin-S4-Fe-III [periplasm]

8. Tetradecanoate transport via facilitated irreversible diffusion (extracellular to periplasm) (TTDCAtexi)
   Tetradecanoate (n-C14:0) [extracellular space] → Tetradecanoate (n-C14:0) [periplasm]

9. Tetradecenoate transport via facilitated irreversible diffusion (extracellular to periplasm) (TTDCEAtexi)
   Tetradecenoate (n-C14:1) [extracellular space] → Tetradecenoate (n-C14:1) [periplasm]